Pathway: Chloroalkane and chloroalkene degradation - Psychrobacillus glaciei
KEGG pathway psyo00625
Organism: Psychrobacillus glaciei (Prokaryotes > Bacteria > Bacilli > Psychrobacillus)
Projected from a reference pathway through KEGG orthologs, so not all of it need apply to this organism.
Class: Metabolism > Xenobiotics biodegradation and metabolism

Reactions:
* Chloroacetaldehyde => Chloroacetic acid. Chloroacetaldehyde + NAD+ + H2O <=> Chloroacetic acid + NADH + H+ (R05286, EC 1.2.1.3). Catalysed by aldehyde dehydrogenase (NAD+): PB01_19130, PB01_05270.
* Chloroacetic acid => Glycolate. Chloroacetic acid + H2O <=> Glycolate + Hydrochloric acid (R05287, EC 3.8.1.2). Catalysed by 2-haloacid dehalogenase: PB01_16460.
* trans-3-Chloroallyl aldehyde => trans-3-Chloroacrylic acid. trans-3-Chloroallyl aldehyde + H2O <=> trans-3-Chloroacrylic acid + 2 H+ (R05237, EC 1.2.1.3). Catalysed by aldehyde dehydrogenase (NAD+): PB01_19130, PB01_05270.
* cis-3-Chloroallyl aldehyde => cis-3-Chloroacrylic acid. cis-3-Chloroallyl aldehyde + H2O <=> cis-3-Chloroacrylic acid + 2 H+ (R05238, EC 1.2.1.3). Catalysed by aldehyde dehydrogenase (NAD+): PB01_19130, PB01_05270.
